Molybdopterin biosynthesis in Alcanivorax hongdengensis A-11-3

Class: Cofactor biosynthesis. Proteins placed by automatic annotation (unreviewed entries).

Member: molybdopterin synthase (EC 2.8.1.12). Genes: A11A3_12900 (L0W9I7)
  2 [molybdopterin-synthase sulfur-carrier protein]-C-terminal-Gly-aminoethanethioate + cyclic pyranopterin phosphate + H2O = molybdopterin + 2 [molybdopterin-synthase sulfur-carrier protein]-C-terminal Gly-Gly + 2 H(+) [RHEA:26333]
Member: molybdopterin molybdotransferase (EC 2.10.1.1). Genes: A11A3_04129 (L0WES3)
  adenylyl-molybdopterin + molybdate = Mo-molybdopterin + AMP + H(+) [RHEA:35047]
Member: GTP 3',8-cyclase (EC 4.1.99.22). Genes: moaA (A11A3_04044, L0WFL7)
  GTP + AH2 + S-adenosyl-L-methionine = (8S)-3',8-cyclo-7,8-dihydroguanosine 5'-triphosphate + 5'-deoxyadenosine + L-methionine + A + H(+) [RHEA:49576]
Member: cyclic pyranopterin monophosphate synthase (EC 4.6.1.17). Genes: moaC (A11A3_12910, L0WA37)
  (8S)-3',8-cyclo-7,8-dihydroguanosine 5'-triphosphate = cyclic pyranopterin phosphate + diphosphate [RHEA:49580]
Other members. Genes: A11A3_04134 (L0WHB3)
